# Chromatin organisation > post-translational histone modification > histone deacetylation > HD1 histone deacetylase family > class-I histone deacetylase activities > SNL-HDA19 histone deacetylase complex > associated component SAP18

Organism: Malus domestica
Source: MapMan bin assignment (PLAZA 5.0)

Genes assigned to this bin (3):
- MD02G1197700
- MD04G1070900
- MD00G1131900

Identifier: 12.3.2.1.1.2.3
Parent bin: Chromatin organisation > post-translational histone modification > histone deacetylation > HD1 histone deacetylase family > class-I histone deacetylase activities > SNL-HDA19 histone deacetylase complex
